Transferases: glycosyltransferases (EC 2.4) in the metabolic network rhea_NEIG1 of Neisseria gonorrhoeae (strain ATCC 700825 / FA 1090)

- ATP phosphoribosyltransferase: diphosphate + 1-(5-phospho-beta-D-ribosyl)-ATP <=> 5-phospho-alpha-D-ribose 1-diphosphate + ATP [generic compartment 1]. Genes: NGO1238. EC 2.4.2.17
- peptidoglycan glycosyltransferase: [GlcNAc-(1->4)-Mur2Ac(oyl-L-Ala-gamma-D-Glu-L-Lys-D-Ala-D-Ala)](n)-di-trans,octa-cis-undecaprenyl diphosphate + beta-D-GlcNAc-(1->4)-Mur2Ac(oyl-L-Ala-gamma-D-Glu-L-Lys-D-Ala-D-Ala)-di-trans,octa-cis-undecaprenyl diphosphate <=> [GlcNAc-(1->4)-Mur2Ac(oyl-L-Ala-gamma-D-Glu-L-Lys-D-Ala-D-Ala)](n+1)-di-trans,octa-cis-undecaprenyl diphosphate + di-trans,octa-cis-undecaprenyl diphosphate [generic compartment 1]. Genes: NGO1603 or NGO0099. EC 2.4.99.28
- tRNA-guanosine(34) preQ1 transglycosylase: guanosine(34) in tRNA + 7-aminomethyl-7-carbaguanine <=> 7-aminomethyl-7-carbaguanosine(34) in tRNA + guanine [generic compartment 1]. Genes: NGO0294. EC 2.4.2.29
- S-adenosylmethionine:tRNA ribosyltransferase-isomerase: 7-aminomethyl-7-carbaguanosine(34) in tRNA + S-adenosyl-L-methionine <=> epoxyqueuosine(34) in tRNA + adenine + L-methionine [generic compartment 1]. Genes: NGO0047. EC 2.4.99.17
- orotate phosphoribosyltransferase: orotidine 5'-phosphate + diphosphate <=> 5-phospho-alpha-D-ribose 1-diphosphate + orotate [generic compartment 1]. Genes: NGO0029. EC 2.4.2.10
- adenine phosphoribosyltransferase: diphosphate + AMP <=> 5-phospho-alpha-D-ribose 1-diphosphate + adenine [generic compartment 1]. Genes: NGO1311. EC 2.4.2.7
- anthranilate phosphoribosyltransferase: diphosphate + N-(5-phospho-beta-D-ribosyl)anthranilate <=> 5-phospho-alpha-D-ribose 1-diphosphate + anthranilate [generic compartment 1]. Genes: NGO1203. EC 2.4.2.18
- undecaprenyldiphospho-muramoylpentapeptide beta-N-acetylglucosaminyltransferase: UDP + di-trans,octa-cis-undecaprenyl diphospho-[N-acetyl-alpha-D-glucosaminyl-(1->4)]-N-acetyl-alpha-D-muramoyl-L-alanyl-D-glutamyl-meso-2,6-diaminopimeloyl-D-alanyl-D-alanine + H(+) <=> UDP-N-acetyl-alpha-D-glucosamine + di-trans,octa-cis-undecaprenyl diphospho-N-acetyl-alpha-D-muramoyl-L-alanyl-D-glutamyl-meso-2,6-diaminopimeloyl-D-alanyl-D-alanine [generic compartment 1]. Genes: NGO1533. EC 2.4.1.227
- uracil phosphoribosyltransferase: diphosphate + UMP <=> 5-phospho-alpha-D-ribose 1-diphosphate + uracil [generic compartment 1]. Genes: NGO0353. EC 2.4.2.9
- lipid-A-disaccharide synthase: UDP + a lipid A disaccharide <=> a lipid X + a UDP-2-N,3-O-bis[(3R)-3-hydroxyacyl]-alpha-D-glucosamine [generic compartment 1]. Genes: NGO1782. EC 2.4.1.182
